A KEGG organism pathway
Organism: Candidatus Methylopumilus planktonicus (Prokaryotes > Bacteria > Betaproteobacteria > Methylopumilus)
The steps and any description are KEGG's general ones. This genome's genes are matched to them by orthology.

[Reactions]
* Ubiquinone + NADH + H+ => Ubiquinol + NAD+. Ubiquinone + NADH + H+ + 4 H+ <=> Ubiquinol + NAD+ + 4 H+ (R11945, EC 7.1.1.2). Catalysed by NADH-quinone oxidoreductase subunit A: nuoA (BN1208_0460); NADH-quinone oxidoreductase subunit B: nuoB (BN1208_0461); NADH-quinone oxidoreductase subunit C: nuoC (BN1208_0462); NADH-quinone oxidoreductase subunit D: nuoD (BN1208_0463); NADH-quinone oxidoreductase subunit E: BN1208_0464; NADH-quinone oxidoreductase subunit F: nuoF (BN1208_0465); NADH-quinone oxidoreductase subunit G: BN1208_0466; NADH-quinone oxidoreductase subunit H: nuoH (BN1208_0467); NADH-quinone oxidoreductase subunit I: nuoI (BN1208_0468); NADH-quinone oxidoreductase subunit J: nqo (BN1208_0469); NADH-quinone oxidoreductase subunit K: nuoK (BN1208_0470); NADH-quinone oxidoreductase subunit L: nuoL (BN1208_0471); NADH-quinone oxidoreductase subunit M: nuoM (BN1208_0472); NADH-quinone oxidoreductase subunit N: nuoN (BN1208_0473).

[Other genes on the map]
* ndh (BN1208_1205): NADH dehydrogenase [K03885; EC 1.6.5.9]
* petA (BN1208_0192): Ubiquinol-cytochrome c reductase iron-sulfur subunit [K00411; EC 7.1.1.8]
* petB (BN1208_0193): Cytochrome b [K00412]
* petC (BN1208_0194): Cytochrome c1 [K00413]
* ctaB (BN1208_0294): Protoheme IX farnesyltransferase [K02257; EC 2.5.1.141]
* coxC (BN1208_0289): Cytochrome c oxidase, subunit III [K02276; EC 7.1.1.9]
* ctaD (BN1208_0286): putative cytochrome c oxidase subunit 1 [K02274; EC 7.1.1.9]
* BN1208_0285: Cytochrome c oxidase subunit 2 [K02275; EC 7.1.1.9]
* BN1208_0288: Cytochrome c oxidase assembly protein CtaG/Cox11 [K02258]
* BN1208_0293: putative cytochrome aa3 oxidase assembly protein [K02259; EC 1.17.99.9]
* BN1208_0248: Cytochrome c-551 [K08738]
* atpA (BN1208_1394): membrane-bound ATP synthase, F1 sector, alpha-subunit [K02111; EC 7.1.2.2, 7.2.2.1]
* atpD (BN1208_1392): membrane-bound ATP synthase, F1 sector, beta-subunit [K02112; EC 7.1.2.2, 7.2.2.1]
* atpG (BN1208_1393): F1 sector of membrane-bound ATP synthase, gamma subunit [K02115]
* atpH (BN1208_1395): ATP synthase subunit delta [K02113]
* atpC (BN1208_1391): F1 sector of membrane-bound ATP synthase, epsilon subunit [K02114]
* atpB (BN1208_1398): F0 sector of membrane-bound ATP synthase, subunit a [K02108]
* atpF (BN1208_1396): F0 sector of membrane-bound ATP synthase, subunit b [K02109]
* atpE (BN1208_1397): ATP synthase subunit c [K02110]
* ppa (BN1208_0805): inorganic pyrophosphatase [K01507; EC 3.6.1.1]
* ppk (BN1208_1010): Polyphosphate kinase [K00937; EC 2.7.4.1]

This pathway is Oxidative phosphorylation - Candidatus Methylopumilus planktonicus.
KEGG pathway mbat00190
Class: Metabolism > Energy metabolism

[Modules complete in this genome]
* NADH:quinone oxidoreductase, prokaryotes (M00144)
* Cytochrome bc1 complex respiratory unit (M00151)
* Cytochrome c oxidase, prokaryotes (M00155)
* F-type ATPase, prokaryotes and chloroplasts (M00157)
